Root gravitropism

Organism: Prunus persica
Source: Plant Reactome R-PPE-9928372; GO: gravitropism (GO:0009630)

Inferred computationally, by protein orthology, from the curated rice pathway; names of forms and residue numbers follow that pathway's proteins.

Parent pathway: Gravitropism under normal or artificial gravity environments
Child pathways:
- Starch biosynthesis
- Gravity sensing and statolith sedimentation
- Polar auxin transport
- Root angle formation: elongation and curvature response

Participating genes (sub-pathways included) (49): LOC18767135, LOC18768328, LOC18769305, LOC18769663, LOC18769664, LOC18769891, LOC18770421, LOC18772001, LOC18772363, LOC18773846, LOC18773891, LOC18774382, LOC18774833, LOC18775015, LOC18775913, LOC18776048, LOC18776435, LOC18778613, LOC18778702, LOC18778832, LOC18779016, LOC18779103, LOC18779558, LOC18782068, LOC18782349, LOC18782944, LOC18783403, LOC18784725, LOC18784733, LOC18785206, LOC18785395, LOC18785724, LOC18786464, LOC18786713, LOC18787356, LOC18788257, LOC18788417, LOC18789179, LOC18789353, LOC18789692, LOC18790178, LOC18790312, LOC18791579, LOC18791774, LOC18792360, LOC18792565, LOC18793082, PRUPE_1G071700, PRUPE_8G093400
Oryza sativa Japonica Group genes: CPK13, CPK5, RBOHE, RBOHF